Pathway: Histidine metabolism - Promethearchaeum syntrophicum
KEGG pathway psyt00340
Organism: Promethearchaeum syntrophicum (Prokaryotes > Archaea > Promethearchaeota > Promethearchaeum)
Derived from the reference map by orthology, which does not show that the pathway is active here.
Class: Metabolism > Amino acid metabolism

## Histidine degradation, histidine => N-formiminoglutamate => glutamate (module M00045, complete in this genome)
1) L-Histidine => Urocanate. L-Histidine <=> Urocanate + Ammonia (R01168, EC 4.3.1.3). Catalysed by histidine ammonia-lyase: hutH (DSAG12_00010).
2) Urocanate => 4-Imidazolone-5-propanoate. 4-Imidazolone-5-propanoate <=> Urocanate + H2O (R02914, EC 4.2.1.49). Catalysed by urocanate hydratase: DSAG12_00009.
3) 4-Imidazolone-5-propanoate => N-Formimino-L-glutamate. 4-Imidazolone-5-propanoate + H2O <=> N-Formimino-L-glutamate (R02288, EC 3.5.2.7). Catalysed by imidazolonepropionase: hutI (DSAG12_00011).
4) N-Formimino-L-glutamate => N-Formyl-L-glutamate. Reaction R02286. No gene is listed for this step.
5) N-Formyl-L-glutamate => L-Glutamate. Reaction R00525. No gene is listed for this step.
* Alternative to steps 4-5: N-Formimino-L-glutamate <=> L-Glutamate. 5-Formiminotetrahydrofolate + L-Glutamate <=> Tetrahydrofolate + N-Formimino-L-glutamate (R02287, EC 2.1.2.5). Catalysed by glutamate formiminotransferase / formiminotetrahydrofolate cyclodeaminase: ftcD (DSAG12_00815).

## Further reactions
* L-Histidinol phosphate => L-Histidinol. L-Histidinol phosphate + H2O <=> L-Histidinol + Orthophosphate (R03013, EC 3.1.3.15). Catalysed by histidinol-phosphatase (PHP family): DSAG12_01337, DSAG12_01477.

## Modules complete in this genome
* Histidine degradation, histidine => N-formiminoglutamate => glutamate (M00045)
